Pentose and glucuronate interconversion in Aliiroseovarius sediminilitoris

Class: Carbohydrate metabolism. Proteins placed by automatic annotation (unreviewed entries).

Member: mannonate dehydratase (EC 4.2.1.8). Genes: uxuA (SAMN05444851_1243, A0A1I0P0A1)
  D-mannonate = 2-dehydro-3-deoxy-D-gluconate + H2O [RHEA:20097]
